# Multi-process regulation > Rop-GTPase regulatory system > ROP GTPase effector activities > GTPase effector (RIP)

Organism: Solanum lycopersicum
Source: MapMan bin assignment (PLAZA 5.0)

Genes assigned to this bin (6):
LOC101255915, Solyc07g056650.4, LOC101249607, LOC101267384, LOC101251636, LOC101245112

Identifier: 27.4.5.1
Parent bin: Multi-process regulation > Rop-GTPase regulatory system > ROP GTPase effector activities
